Inositol phosphate metabolism - Nocardia mangyaensis
KEGG pathway nsl00562
Organism: Nocardia mangyaensis (Prokaryotes > Bacteria > Actinomycetota > Nocardia)
Genes are placed on KEGG's reference pathway by orthology. The organism may not use every step.
Class: Metabolism > Carbohydrate metabolism

Reactions
- 1D-myo-Inositol 3-phosphate => myo-Inositol. 1D-myo-Inositol 3-phosphate + H2O <=> myo-Inositol + Orthophosphate (R01187, EC 3.1.3.25). Catalysed by myo-inositol-1(or 4)-monophosphatase: BOX37_08355, BOX37_09515, BOX37_19750, BOX37_20480.
- Inositol 1-phosphate => myo-Inositol. Inositol 1-phosphate + H2O <=> myo-Inositol + Orthophosphate (R01185, EC 3.1.3.25). Catalysed by myo-inositol-1(or 4)-monophosphatase: BOX37_08355, BOX37_09515, BOX37_19750, BOX37_20480.
- 3-Oxopropanoate => Acetyl-CoA. 3-Oxopropanoate + CoA + NAD+ <=> Acetyl-CoA + CO2 + NADH + H+ (R00705, EC 1.2.1.18, 1.2.1.27). Catalysed by malonate-semialdehyde dehydrogenase (acetylating) / methylmalonate-semialdehyde dehydrogenase: BOX37_05645, BOX37_21160.
- 3-Oxopropanoate => Acetyl-CoA. 3-Oxopropanoate + CoA + NADP+ <=> Acetyl-CoA + CO2 + NADPH + H+ (R00706, EC 1.2.1.18). Catalysed by malonate-semialdehyde dehydrogenase (acetylating) / methylmalonate-semialdehyde dehydrogenase: BOX37_05645, BOX37_21160.
- Glycerone phosphate => D-Glyceraldehyde 3-phosphate. D-Glyceraldehyde 3-phosphate <=> Glycerone phosphate (R01015, EC 5.3.1.1). Catalysed by triosephosphate isomerase (TIM): BOX37_19030.
- 1D-myo-Inositol 3-phosphate => 1-Phosphatidyl-1D-myo-inositol 3-phosphate. 1D-myo-Inositol 3-phosphate + CDP-diacylglycerol <=> 1-Phosphatidyl-1D-myo-inositol 3-phosphate + CMP (R13328, EC 2.7.8.-). Catalysed by phosphatidylinositol phosphate synthase: BOX37_19790.
- myo-Inositol 4-phosphate => myo-Inositol. myo-Inositol 4-phosphate + H2O <=> myo-Inositol + Orthophosphate (R01186, EC 3.1.3.25). Catalysed by myo-inositol-1(or 4)-monophosphatase: BOX37_08355, BOX37_09515, BOX37_19750, BOX37_20480.
- D-Glucose 6-phosphate <=> 1D-myo-Inositol 3-phosphate (R07324, EC 5.5.1.4). Catalysed by myo-inositol-1-phosphate synthase: BOX37_31875.
